Purine catabolism in Bacteroides uniformis ERR1022363
Subsystem of AGORA2 Bacteroides uniformis ERR1022363, a genome-scale metabolic model of Bacteroides uniformis ERR1022363, version 2.01. It holds 8 reactions and 7 genes.

1. 5aizc decarboxylase (5AIZCDC), EC 4.1.1.21
   5-amino-1-(5-phospho-D-ribosyl)imidazole-4-carboxylate + proton -> 5-amino-1-(5-phospho-D-ribosyl)imidazole + Carbon dioxide  (cytosol)
   Genes: (unknown gene and ERR1022363.contigs.RAST.CDS.2160) or ERR1022363.contigs.RAST.CDS.2160
   MetaNetX MNXR81638

2. 5-Nucleotidase (IMP) (NTD11), EC 3.1.3.5, 3.1.3.99
   Water + IMP -> Inosine + hydrogenphosphate  (cytosol)
   Genes: ERR1022363.contigs.RAST.CDS.1834 or ERR1022363.contigs.RAST.CDS.1931 or ERR1022363.contigs.RAST.CDS.1930
   Rhea 27721; KEGG R01126; MetaNetX MNXR102030

3. Purine-Nucleoside Phosphorylase (Inosine) (PUNP5), EC 2.4.2.1, 2.4.2.15
   Inosine + hydrogenphosphate <-> Hypoxanthine + alpha-D-Ribose 1-phosphate  (cytosol)
   Genes: ERR1022363.contigs.RAST.CDS.1417 or ERR1022363.contigs.RAST.CDS.271
   Rhea 27649; KEGG R01863; MetaNetX MNXR103347

4. Purine-Nucleoside Phosphorylase (Deoxyinosine) (PUNP6), EC 2.4.2.1, 2.4.2.4
   Deoxyinosine + hydrogenphosphate <-> 2-Deoxy-D-ribose 1-phosphate + Hypoxanthine  (cytosol)
   Genes: ERR1022363.contigs.RAST.CDS.271 or ERR1022363.contigs.RAST.CDS.1417
   Rhea 27753; KEGG R02748; MetaNetX MNXR103348

5. Purine-Nucleoside Phosphorylase (Deoxyadenosine) (PUNP2), EC 2.4.2.1
   2-deoxyadenosine + hydrogenphosphate <-> 2-Deoxy-D-ribose 1-phosphate + Adenine  (cytosol)
   Genes: ERR1022363.contigs.RAST.CDS.271 or ERR1022363.contigs.RAST.CDS.1417
   Rhea 27745; KEGG R02557; MetaNetX MNXR103344

6. Purine-Nucleoside Phosphorylase (Deoxyguanosine) (PUNP4), EC 2.4.2.1, 2.4.2.4
   Deoxyguanosine + hydrogenphosphate <-> 2-Deoxy-D-ribose 1-phosphate + Guanine  (cytosol)
   Genes: ERR1022363.contigs.RAST.CDS.1417 or ERR1022363.contigs.RAST.CDS.271
   Rhea 27741; KEGG R01969; MetaNetX MNXR103346

7. Purine-Nucleoside Phosphorylase (Guanosine) (PUNP3), EC 2.4.2.1, 2.4.2.15
   Guanosine + hydrogenphosphate <-> Guanine + alpha-D-Ribose 1-phosphate  (cytosol)
   Genes: ERR1022363.contigs.RAST.CDS.271 or ERR1022363.contigs.RAST.CDS.1417
   Rhea 13236; KEGG R02147; MetaNetX MNXR103345

8. Xanthine phosphoribosyltransferase, reversible (XPPTr), EC 2.4.2.22, 2.4.2.8
   Diphosphate + Xanthosine 5-phosphate <-> 5-Phospho-alpha-D-ribose 1-diphosphate + Xanthine  (cytosol)
   Genes: ERR1022363.contigs.RAST.CDS.2522
   MetaNetX MNXR70076